Mannose type O-glycan biosynthesis - Sphingomonas taxi
KEGG pathway stax00515
Organism: Sphingomonas taxi (Prokaryotes > Bacteria > Alphaproteobacteria > Sphingomonas)
Projected from a reference pathway through KEGG orthologs, so not all of it need apply to this organism.
Class: Metabolism > Glycan biosynthesis and metabolism

Biosynthesis of mammalian O-mannosyl glycans is initiated by the transfer of mannose from mannose-P-Dol to serine or threonine residue, followed by extensions with N-acetylglucosamine (GlcNAc) and galactose (Gal) to generate core M1, M2 and M3 glycans. Core M1 and M2 glycans can then be further attached by fucose residues, sialic acid terminals and sulfatded glucuroinc acid terminals. Core M3 glycan is involved in the synthesis of alpha-dystroglycan, a heavily glycosylated protein found in muscle and brain tissues. Core M3 glycan contains a tandem repeat of ribitol 5-phosphate (Rbo5P) and -alpha3-GlcA-beta3-Xyl- repeating structures. Defects of genes encoding core glycans and modified core M3 glycans are associated with various congenital diseases, such as muscular dystrophies caused by reduced O-mannosylation of alpha-dystroglycan in skeletal muscles.

## Reactions
- Dolichyl phosphate D-mannose + [Protein]-L-serine => (Man)1 (Ser/Thr)1. Dolichyl phosphate D-mannose + [Protein]-L-serine <=> Dolichyl phosphate + G13027 (R07620, EC 2.4.1.109). Catalysed by dolichyl-phosphate-mannose-protein mannosyltransferase: MC45_10015.

## Compounds on the reference map, across all species
CTP; CDP-ribitol; D-Ribitol 5-phosphate; [Protein]-L-serine; Dolichyl phosphate D-mannose; (GlcNAc)1 (Man)1 (Ser/Thr)1; (Man)1 (Ser/Thr)1; (GlcNAc)2 (Man)1 (Ser/Thr)1; (Gal)1 (GlcA)1 (GlcNAc)1 (Man)1 (Ser/Thr)1; (Gal)2 (GlcA)1 (GlcNAc)2 (Man)1 (Ser/Thr)1; O-Mannose core M1; (Gal)1 (GlcNAc)1 (Man)1 (Neu5Ac)1 (Ser/Thr)1; O-Mannose core M2; (GlcNAc)1 (Man)1 (Ser/Thr)1; (Gal)1 (GlcA)1 (GlcNAc)1 (Man)1 (S)1 (Ser/Thr)1; (Gal)2 (GlcA)1 (GlcNAc)2 (Man)1 (S)1 (Ser/Thr)1; (Gal)2 (GlcNAc)2 (Man)1 (Neu5Ac)2 (Ser/Thr)1; O-mannose core M3; Phospho-core M3; (GalNAc)1 (GlcNAc)1 (Man)1 (Rib-ol)1 (P)2 (Ser/Thr)1; (GalNAc)1 (GlcNAc)1 (Man)1 (Rib-ol)2 (P)3 (Ser/Thr)1; (GalNAc)1 (GlcNAc)1 (Man)1 (Rib-ol)2 (Xyl)1 (P)3 (Ser/Thr)1; (GalNAc)1 (GlcA)1 (GlcNAc)1 (Man)1 (Rib-ol)2 (Xyl)1 (P)3 (Ser/Thr)1; (GalNAc)1 (GlcA)1 (GlcNAc)1 (Man)1 (Rib-ol)2 (Xyl)2 (P)3 (Ser/Thr)1; (GalNAc)1 (GlcA)2 (GlcNAc)1 (Man)1 (Rib-ol)2 (Xyl)2 (P)3 (Ser/Thr)1; (GalNAc)1 (GlcA)2 (GlcNAc)1 (Man)1 (Rib-ol)2 (Xyl)2 (*)1 (P)3 (Ser/Thr)1; (Gal)1 (GlcNAc)1 (LFuc)1 (Man)1 (Ser/Thr)1
